EMBL GEMs Corynebacterium pollutisoli VDS, a genome-scale metabolic model of Corynebacterium pollutisoli VDS: subsystems with one or two reactions
The model file names no subsystems; reactions are grouped by the subsystem or pathway that their identifiers have in BiGG, VMH, KEGG or MetaCyc, so a group may be only a fragment of its pathway.

- CoA + 3-Oxoadipyl-CoA → Acetyl-CoA + Succinyl-CoA in the cytosol. 3-oxoadipyl-CoA thiolase (EC 2.3.1.174), encoded by WP_085548337.1.
Subsystem: Benzoate degradation

- 4-Aminobutanal + H2O + NADP+ → 4-Aminobutanoate + 2 H+ + NADPH in the cytosol. 4-Aminobutyraldehyde:NAD+ oxidoreductase (EC 1.2.1.3), encoded by WP_085549264.1.
Subsystem: Urea cycle and metabolism of amino groups

- H2O + NAD+ + 2-Hydroxy-5-carboxymethylmuconate-Semialdehyde → 2 H+ + NADH + 5-Carboxymethyl-2-hydroxymuconate in the cytosol. 4 carboxy 2 hydroxymuconate 6 semialdehyde dehydrogenase (EC 1.2.1.60), no gene assigned.
- 2-Hydroxyhepta-2-4-dienedioate ⇌ 2-Oxohept-3-ene-1,7-dioate in the cytosol. 2-hydroxyhepta-2,4-diene-1,7-dioate isomerase, encoded by WP_085549733.1 or WP_085550052.1.
Subsystem: Tyrosine metabolism

- N-Acetyl-D-glucosamine 6-phosphate ⇌ N-Acetyl-D-glucosamine 1-phosphate in the cytosol. Phosphoacetylglucosamine mutase (EC 5.4.2.3), encoded by WP_085549460.1.
Subsystem: Aminosugars metabolism

- Crotonoyl-CoA + H+ + NADH → Butanoyl-CoA + NAD+ in the cytosol. Acyl-CoA dehydrogenase (butanoyl-CoA) (EC 1.3.99.2), encoded by WP_085549741.1.
- ATP + CoA + Tetradecanoate (n-C14:0) → AMP + Diphosphate + Tetradecanoyl-CoA (n-C14:0CoA) in the cytosol. Fatty acid  CoA ligase  tetradecanoate, encoded by WP_085548864.1 or WP_085550590.1.
Subsystem: Fatty Acid Degradation

- 5-amino-1-(5-phospho-D-ribosyl)imidazole + H2O → 4-Amino-5-hydroxymethyl-2-methylpyrimidine + Glycolaldehyde + 0.5 O2 + Phosphate in the cytosol. 4 amino 5 hydroxymethyl 2 methylpyrimidine synthetase, encoded by WP_085548655.1.
Subsystem: Coenzymes and prosthetic groups

- 5-amino-1-(5-phospho-D-ribosyl)imidazole + CO2 ⇌ 5-amino-1-(5-phospho-D-ribosyl)imidazole-4-carboxylate + H+ in the cytosol. Phosphoribosylaminoimidazole carboxylase (EC 4.1.1.21), encoded by (WP_085549549.1 and WP_085549550.1) or (WP_085549549.1 and WP_085549574.1).
Subsystem: IMP Biosynthesis

- H2O + NAD+ + Propanal → 2 H+ + NADH + Propionate (n-C3:0) in the cytosol. Aldehyde dehydrogenase  propanal  NAD, encoded by WP_085548331.1.
Subsystem: Carbohydrates and related molecules

- 2-Demethylmenaquinone 8 + S-Adenosyl-L-methionine + H+ → S-Adenosyl-L-homocysteine + Menaquinol 8 in the cytosol. S-adenosylmethione:2-demthylmenaquinone methyltransferase (menaquinone 8), encoded by WP_085550511.1.
Subsystem: Ubiquinone Biosynthesis

- ATP [cytosol] + H2O [cytosol] + L-Arginine [extracellular space] → ADP [cytosol] + L-Arginine [cytosol] + H+ [cytosol] + Phosphate [cytosol]. L-arginine transport via ABC system (EC 3.6.3.21), encoded by WP_085548733.1 and WP_085548869.1 and WP_085549706.1.
- ATP [cytosol] + H2O [cytosol] + Raffinose [extracellular space] → ADP [cytosol] + H+ [cytosol] + Phosphate [cytosol] + Raffinose [cytosol]. Raffinose transport via ABC system (import), no gene assigned.
Subsystem: ATP-driven transport

- H2O + Cellobiose → 2 D-Glucose in the cytosol. Beta-glucosidase (EC 3.2.1.74), encoded by WP_085549386.1.
Subsystem: Starch and sucrose metabolism

- 2 H2O + Cellulose (n=6 repeating units) → 3 Cellobiose in the cytosol. Celluase, no gene assigned.
Subsystem: Cellulose Metabolism

- CTP + H+ + H2O → Ammonium + UTP in the cytosol. DCTP deaminase (EC 3.5.4.13), encoded by WP_085549388.1.
- Cytosine + Alpha-D-Ribose 1-phosphate → Cytidine + Phosphate in the cytosol. Pyrimidine-nucleoside phosphorylase (cytosine) (EC 2.4.2.2), no gene assigned.
Subsystem: Pyrimidine metabolism

- 2-Dehydro-3-deoxy-D-gluconate [extracellular space] + H+ [extracellular space] ⇌ 2-Dehydro-3-deoxy-D-gluconate [cytosol] + H+ [cytosol]. 2-dehydro-3-deoxy-D-gluconate transport via proton symport, reversible, no gene assigned.
- H+ [extracellular space] + D-Sorbitol [extracellular space] → H+ [cytosol] + D-Sorbitol [cytosol]. D sorbitol transport in via proton symport, encoded by WP_085548788.1.
Subsystem: Secondary transporters

- H+ + NADPH + O2 + Palmitoyl-CoA (n-C16:0CoA) → 2 H2O + Hexadecenoyl-CoA (n-C16:1CoA) + NADP+ in the cytosol. Palmitoyl CoA desaturase  n C160CoA   n C161CoA (EC 1.14.19.1), encoded by WP_085549590.1.
- ATP + 7 CoA + 6 FAD + 6 H2O + 6 NAD+ + Tetradecanoate (n-C14:0) → 7 Acetyl-CoA + AMP + 6 FADH2 + 6 H+ + 6 NADH + Diphosphate in the cytosol. Fatty acid oxidation (tetradecanoate), no gene assigned.
Subsystem: Fatty Acid Metabolism

- Dihydroneopterin → Glycolaldehyde + 2 Amino 4 hydroxy 6 hydroxymethyl 7 8 dihydropteridine in the cytosol. Dihydroneopterin aldolase, no gene assigned.
- Chorismate + Ammonium → 4-amino-4-deoxychorismate + H2O in the cytosol. PABB (EC 2.6.1.85), encoded by WP_085550301.1.
Subsystem: Folate biosynthesis

- (S)-Dihydroorotate + Menaquinone 6 ⇌ Orotate + Menaquinol 6 in the cytosol. DHORD3 (EC 1.3.3.1), encoded by WP_085549953.1.
Subsystem: UTP/CTP de novo Synthesis

- GTP + 3 H2O → Formate + 2 H+ + Diphosphate + 2 5 Diamino 6 hydroxy 4 5 phosphoribosylamino pyrimidine in the cytosol. GTP cyclohydrolase II, encoded by WP_085550007.1.
- H+ + H2O + 2 5 Diamino 6 hydroxy 4 5 phosphoribosylamino pyrimidine → 5-Amino-6-(5'-phosphoribosylamino)uracil + Ammonium in the cytosol. Diaminohydroxyphosphoribosylaminopyrimidine deaminase, encoded by WP_085550009.1.
Subsystem: Riboflavin metabolism

- FADH2 + Menaquinone 8 → FAD + Menaquinol 8 in the cytosol. Menaquinone:FAD oxidoreductase, encoded by WP_085549389.1 and WP_085549789.1 and WP_085549790.1.
- FADH2 + 2 NAD+ + Ferredoxin (reduced form 4:2) ⇌ FAD + 2 NADH + Ferredoxin (oxidized form 4:2) in the cytosol. NAD:FAD oxidoreductase, encoded by WP_085549789.1 and WP_085549790.1.
Subsystem: Energy Metabolism

- FADH2 + Menaquinone 6 → FAD + Menaquinol 6 in the cytosol. FADOX, no gene assigned.
Subsystem: Respiratory chain

- Glycine + H+ + Lipoylprotein → CO2 + S Aminomethyldihydrolipoylprotein in the cytosol. Glycine-cleavage complex (EC 1.4.4.2), encoded by WP_085548521.1.
Subsystem: Glycine, serine and threonine metabolism

- 5,6,7,8-Tetrahydrofolate + S Aminomethyldihydrolipoylprotein → 5,10-Methylenetetrahydrofolate + Ammonium + Dihydrolipolprotein in the cytosol. Glycine cleavage complex (EC 2.1.2.10), encoded by WP_085548520.1.
Subsystem: One carbon pool by folate

- 5 L Glutamyl L alanine → L-Alanine + 5-Oxoproline in the cytosol. GGLUCT2, no gene assigned.
Subsystem: Membrane Metabolism

- H+ [extracellular space] + D-Glutamate [extracellular space] → D-Glutamate [cytosol] + H+ [cytosol]. D glutamate transport in via proton symport, no gene assigned.
Subsystem: DGLU transport

- Glycolate + O2 → Glyoxylate + Hydrogen peroxide in the cytosol. Glycolate oxidase (EC 1.1.3.15), encoded by WP_085549151.1.
- Glyoxylate + H2O + NAD+ → 2 H+ + NADH + Oxalate in the cytosol. Glyoxylate oxidase, encoded by WP_085548331.1 or WP_085549264.1.
Subsystem: Glyoxylate and dicarboxylate metabolism

- D-Glyceraldehyde + H2O + NAD+ → (R)-Glycerate + 2 H+ + NADH in the cytosol. D-Glyceraldehyde dehydrogenase (EC 1.2.1.3), encoded by WP_085548331.1 or WP_085549264.1.
Subsystem: Glycerolipid metabolism

- L-Alanine + Reduced glutathione → Cys-Gly + 5 L Glutamyl L alanine in the cytosol. G glutamyltransferase (EC 2.3.2.2), no gene assigned.
Subsystem: Other Amino Acid Metabolism

- CO2 + H2O ⇌ H+ + Bicarbonate in the cytosol. HCO3 equilibration reaction (EC 4.2.1.1), encoded by WP_085549364.1 (can also be spontaneous).
Subsystem: Butanoate metabolism

- L-Homoserine + NAD+ ⇌ L-Aspartate 4-semialdehyde + H+ + NADH in the cytosol. HSDx (EC 1.1.1.3), encoded by WP_085549833.1.
Subsystem: Glycine, serine, alanine, and threonine metabolism

- Potassium [cytosol] + H+ [extracellular space] → H+ [cytosol] + Potassium [extracellular space]. Potassium transport out via proton antiport, encoded by WP_085549316.1 or WP_085549317.1 or WP_085549394.1.
Subsystem: Channel-type facilitator

- GTP + H+ + D-Mannose 1-phosphate → GDP-D-mannose + Diphosphate in the cytosol. Mannose 1 phosphate guanylyltransferase (EC 2.7.7.13), encoded by WP_085549570.1.
- NAD+ + D-Sorbitol → D-Fructose + H+ + NADH in the cytosol. D sorbitol dehydrogenase  D fructose producing (EC 1.1.1.15), no gene assigned.
Subsystem: Fructose and mannose metabolism

- D-Glucose 6-phosphate → 1D-myo-Inositol 1-phosphate in the cytosol. Myo Inositol 1 phosphate synthase (EC 5.5.1.4), encoded by WP_085549120.1.
Subsystem: Inositol phosphate metabolism

- CoA + NAD+ + Propanal ⇌ H+ + NADH + Propanoyl-CoA in the cytosol. Methylmalonate-semialdehyde dehydrogenase (propanol) (EC 1.2.1.87), no gene assigned.
Subsystem: 1 2 Propanediol Catabolism

- Maltoheptaose → Maltooligosyltrehalose in the cytosol. MOTS, encoded by WP_085548593.1.
- H2O + Maltooligosyltrehalose → Maltopentaose + Trehalose in the cytosol. MOTH, encoded by WP_085548822.1.
Subsystem: Sugar Metabolism

- H+ + 5,10-Methylenetetrahydrofolate + 2 NADH + Ferredoxin (oxidized form 4:2) ⇌ 5-Methyltetrahydrofolate + 2 NAD+ + Ferredoxin (reduced form 4:2) in the cytosol. 5,10-methylenetetrahydrofolate reductase (Ferredoxin) Electron bifurcating, no gene assigned.
Subsystem: Wood Ljungadhl Pathway

- H+ + Nicotinate + 5-Phospho-alpha-D-ribose 1-diphosphate → Nicotinate D-ribonucleotide + Diphosphate in the cytosol. NAPRTase (EC 2.4.2.11), encoded by WP_085548245.1.
Subsystem: Nicotinate and nicotinamide metabolism

- ATP + H2O → ADP + H+ + Phosphate in the cytosol. Nucleoside-triphosphatase (ATP) (EC 3.6.4.9), encoded by WP_085549260.1 or WP_085549592.1 or WP_085549945.1.
- ATP + H2O → ADP + H+ + Phosphate in the cytosol. ATP maintenance requirement (EC 3.6.1.15, 3.6.1.3, 3.6.1.5), spontaneous (no gene).
Subsystem: Biomass and maintenance functions

- Nitrate + Reduced thioredoxin → H2O + Nitrite + Oxidized thioredoxin in the cytosol. NTRARz, encoded by WP_085548759.1.
Subsystem: Nitrite metabolism

- ATP + 2 H2O + 5-Oxoproline → ADP + L-Glutamate + H+ + Phosphate in the cytosol. 5-Oxoproline amidohydrolase (ATP-hydrolysing) (ir) (EC 3.5.2.9), encoded by WP_085549339.1 or WP_085549340.1.
Subsystem: Glutathione metabolism

- H+ + Oxalate → CO2 + Formate in the cytosol. Oxalate decarboxylase (EC 4.1.1.2), no gene assigned.
Subsystem: Photorespiration/Glyoxylate Degredation

- H+ + Pyruvate + Lipoamide → CO2 + S-Acetyldihydrolipoamide in the cytosol. Pyruvate dehydrogenase (lipoamide) (EC 1.2.4.1), encoded by WP_085549141.1.
- CoA + S-Acetyldihydrolipoamide ⇌ Acetyl-CoA + Dihydrolipoamide in the cytosol. Pyruvate dehydrogenase (dihydrolipoamide) reversible (EC 2.3.1.12), no gene assigned.
Subsystem: Gluconeogenesis

- ATP + Diphosphate → ADP + Inorganic triphosphate in the cytosol. Polyphosphate kinase, encoded by WP_085550388.1.
- ATP + Phosphate → ADP + Diphosphate in the cytosol. Polyphosphate kinase, encoded by WP_085550388.1.
Subsystem: Respiration

- D-4'-Phosphopantothenate + ATP + L-Cysteine → N-((R)-4-Phosphopantothenoyl)-L-cysteine + AMP + H+ + Diphosphate in the cytosol. 4'-Phosphopantothenate:L-cysteine ligase (EC 6.3.2.5), encoded by WP_085550019.1.
Subsystem: CoA Biosynthesis

- H2O + Raffinose → D-Fructose + Melibiose in the cytosol. Raffinose hydrolyzing enzyme (EC 3.2.1.26), encoded by WP_085550547.1.
Subsystem: Raffinose Metabolism

- ATP + H+ + Sulfate → Adenosine 5'-phosphosulfate + Diphosphate in the cytosol. Sulfate adenylyltransferase (EC 2.7.7.4), encoded by WP_085549246.1 and WP_085549247.1.
Subsystem: Nucleotides

- Isochorismate + Succinic semialdehyde → 2-Succinyl-6-hydroxy-2,4-cyclohexadiene-1-carboxylate + Pyruvate in the cytosol. SHCHCS, encoded by WP_085550508.1.
- Fe2+ + Sirohydrochlorin 2 → 2 H+ + Siroheme in the cytosol. SHCHF2, encoded by WP_085549250.1.
Subsystem: Cofactor Metabolism

- Pyruvate + L-Serine ⇌ L-Alanine + Hydroxypyruvate in the cytosol. Serine-pyruvate aminotransferase (EC 2.6.1.51), no gene assigned.
Subsystem: Alanine, aspartate and glutamate metabolism

- H+ + NADPH + Succinyl-CoA ⇌ CoA + NADP+ + Succinic semialdehyde in the cytosol. Succinyl-coA reductase (NADPH) (EC 1.2.1.76), encoded by WP_085550129.1.
Subsystem: Oxidoreduction of electron transfer metabolites

- ATP [cytosol] + H2O [cytosol] + Sucrose [extracellular space] → ADP [cytosol] + H+ [cytosol] + Phosphate [cytosol] + Sucrose [cytosol]. Sucrose transport in via ABC transport, no gene assigned.
Subsystem: SUC transport

- DTDP-L-rhamnose + NADP+ ⇌ DTDP-4-dehydro-6-deoxy-L-mannose + H+ + NADPH in the cytosol. DTDP-4-dehydrorhamnose reductase (EC 1.1.1.133), encoded by WP_085548859.1.
Subsystem: Lipopolysaccharide biosynthesis

- Hydrogen peroxide + Reduced thioredoxin → 2 H2O + Oxidized thioredoxin in the cytosol. Hydrogen peroxide reductase (thioredoxin) (EC 1.11.1.16), encoded by (WP_085548265.1 and WP_085548890.1) or (WP_085548265.1 and WP_085549067.1) or (WP_085548265.1 and WP_085549134.1) or (WP_085548759.1 and WP_085549899.1).
Subsystem: Cofactor and Prosthetic Group Metabolism

- DUMP + Reduced FMN + 5,10-Methylenetetrahydrofolate → DTMP + FMN + 5,6,7,8-Tetrahydrofolate in the cytosol. TMDSf (EC 2.1.1.45), no gene assigned.
Subsystem: Nucleotide interconversion

- 2-Oxoglutarate + L-Tryptophan ⇌ L-Glutamate + Indolepyruvate in the cytosol. Tryptophan transaminase (EC 2.6.1.27), encoded by WP_085548423.1.
Subsystem: Tryptophan metabolism